A KEGG organism pathway
Organism: Methylocystis bryophila (Prokaryotes > Bacteria > Alphaproteobacteria > Methylocystis)
Genes are placed on KEGG's reference pathway by orthology. The organism may not use every step.

[Reactions]
Palmitoyl-CoA => Hexadecanoic acid. Palmitoyl-CoA + H2O <=> CoA + Hexadecanoic acid (R01274, EC 3.1.2.2, 3.1.2.20, 3.1.2.-). Catalysed by acyl-CoA thioesterase I: B1812_07330, B1812_14210, B1812_16290; acyl-CoA thioesterase II: B1812_16315.

The pathway described above: Biosynthesis of unsaturated fatty acids - Methylocystis bryophila
KEGG pathway mbry01040
Class: Metabolism > Lipid metabolism
